Organism: Arabidopsis lyrata

Inferred computationally, by protein orthology, from the curated rice pathway; names of forms and residue numbers follow that pathway's proteins.

Steps, following the curated links (steps without a link are placed after those that make their inputs):

Step 1. (4alpha)-methyl-(5alpha)-ergosta-8,14,24(28)-trien-3beta-ol+NADPH->4alpha-methylfecosterol+NADP+
Inputs: (4alpha)-methyl-(5alpha)-ergosta-8,14,24(28)-trien-3beta-ol + NADPH
Outputs: 4alpha-methylfecosterol + NADP+
Takes place in: cytosol
Catalysed by: LOC9313962, Delta14-sterol reductase activity (EC 1.3.1.70)
Followed by: step 2

Step 2. 4alpha-methylfecosterol->24-methylenelophenol
Inputs: 4alpha-methylfecosterol
Outputs: 24-methylenelophenol
Takes place in: cytosol
Catalysed by: LOC9326429, cholestenol delta-isomerase activity (EC 5.3.3.5)
Where:
  24-methylenelophenol = 24-methylidenelophenol
Followed by: step 3

Step 3. 24-methylenesterol C-methyltransferase
Inputs: 24-methylenelophenol + AdoMet
Outputs: 24-ethylidenelophenol + AdoHcy
Takes place in: cytosol
Catalysed by: Homologues of C-methyltransferase (LOC_OS03G04340.1), 24-methylenesterol C-methyltransferase activity (EC 2.1.1.143)
Where:
  AdoMet = S-adenosyl-L-methionine zwitterion
  24-ethylidenelophenol = (Z)-24-ethylidenelophenol
  AdoHcy = S-adenosyl-L-homocysteine zwitterion
  Homologues of C-methyltransferase (LOC_OS03G04340.1) = any of LOC9329159, SMT3

Step 4. Farnesyl-diphosphate farnesyltransferase
Inputs: FAPP
Outputs: PPi + PSQPP
Takes place in: cytosol
Catalysed by: Homologues of squalene synthetase (LOC_OS07G10130.1), obsolete farnesyl-diphosphate farnesyltransferase activity (EC 2.5.1.21)
Where:
  FAPP = 2-trans,6-trans-farnesyl diphosphate(3-)
  PSQPP = presqualene diphosphate
  Homologues of squalene synthetase (LOC_OS07G10130.1) = any of LOC9303181, LOC9305204
Followed by: step 5

Step 5. presqualene diphosphate+NAD(P)H->squalene+NAD(P)++diphosphate
Inputs: PSQPP + NAD(P)H
Outputs: SQNE + NAD(P)+ + PPi
Takes place in: cytosol
Catalysed by: Homologues of squalene synthetase (LOC_OS07G10130.1), obsolete farnesyl-diphosphate farnesyltransferase activity (EC 2.5.1.21)
Where:
  NAD(P)H = any of NADH, NADPH
  SQNE = squalene
  NAD(P)+ = any of NAD+, NADP+

Step 6. S-adenosyl-L-methionine+cycloartenol->S-adenosyl-L-homocysteine+24-methylenecycloartenol
Inputs: AdoMet + cycloartenol
Outputs: AdoHcy + 24-methylenecycloartenol
Takes place in: cytosol
Catalysed by: LOC9307650, sterol 24-C-methyltransferase activity (EC 2.1.1.41)

Step 7. 5-dehydro episterol+NADPH->24-methylenecholesterol+NADP+
Inputs: 5-dehydro episterol + NADPH
Outputs: 24-methylenecholesterol + NADP+
Takes place in: cytosol
Catalysed by: LOC9330313, 7-dehydrocholesterol reductase activity (EC 1.3.1.21)

Members (8): LOC9303181, LOC9305204, LOC9307650, LOC9313962, LOC9326429, LOC9329159, LOC9330313, SMT3

Pathway: Sterol biosynthesis
Plant Reactome R-ALY-1119370; GO: sterol biosynthetic process (GO:0016126)

Parent pathway: Secondary metabolism